# Selenocompound metabolism - Arsenophonus nasoniae
KEGG pathway ans00450
Organism: Arsenophonus nasoniae (Prokaryotes > Bacteria > Enterobacteria > Arsenophonus)
Genes are placed on KEGG's reference pathway by orthology. The organism may not use every step.
Class: Metabolism > Metabolism of other amino acids

## Reactions
* L-Selenocysteine => L-Alanine + Hydrogen selenide. L-Selenocysteine + Reduced acceptor <=> Hydrogen selenide + L-Alanine + Acceptor (R03599, EC 4.4.1.16). Catalysed by cysteine desulfurase / selenocysteine lyase: sufS (ArsFIN_21900).
* Hydrogen selenide => Selenophosphoric acid. ATP + Hydrogen selenide + H2O <=> AMP + Selenophosphoric acid + Orthophosphate (R03595, EC 2.7.9.3). Catalysed by selenide, water dikinase: selD (ArsFIN_20020).
* L-Seryl-tRNA(Sec) + Selenophosphoric acid => L-Selenocysteinyl-tRNA(Sec). L-Seryl-tRNA(Sec) + Selenophosphoric acid <=> L-Selenocysteinyl-tRNA(Sec) + Orthophosphate (R08219, EC 2.9.1.1). Catalysed by L-seryl-tRNA(Ser) seleniumtransferase: selA (ArsFIN_01160), dgaE (ArsFIN_39040).
* Se-Methyl-L-selenocysteine => Methaneselenol. Se-Methyl-L-selenocysteine + H2O <=> Pyruvate + Ammonia + Methaneselenol (R09366, EC 4.4.1.1). Catalysed by cystathionine gamma-lyase: metC (ArsFIN_08720).
* L-Selenomethionine => Methaneselenol. L-Selenomethionine + H2O <=> Methaneselenol + Ammonia + 2-Oxobutanoate (R04770, EC 4.4.1.1). Catalysed by cystathionine gamma-lyase: metC.
* L-Selenomethionine => Selenomethionyl-tRNA(Met). ATP + L-Selenomethionine + tRNA(Met) <=> AMP + Diphosphate + Selenomethionyl-tRNA(Met) (R04773, EC 6.1.1.10). Catalysed by methionyl-tRNA synthetase: metG (ArsFIN_16010).
* Selenate => Selenite. Selenite + H2O + Ferricytochrome c <=> Selenate + Ferrocytochrome c (R07229, EC 1.97.1.9). Catalysed by putative selenate reductase molybdopterin-binding subunit: xdhA (ArsFIN_02790); putative selenate reductase FAD-binding subunit: ArsFIN_02780.
* Selenite => Hydrogen selenide. Hydrogen selenide + 3 NADP+ + 3 H2O <=> Selenite + 3 NADPH + 5 H+ (R03596, EC 1.8.1.9). Catalysed by thioredoxin reductase (NADPH): trxB_1 (ArsFIN_12860).
* Methylselenic acid => Methaneselenol. 2 NADPH + 2 H+ + Methylselenic acid <=> 2 NADP+ + 2 H2O + Methaneselenol (R09372, EC 1.8.1.9). Catalysed by thioredoxin reductase (NADPH): trxB_1.
